Glycolysis in Lentilactobacillus parafarraginis F0439

Class: Carbohydrate degradation. Proteins placed by automatic annotation (unreviewed entries).

Sub-pathway: D-glyceraldehyde 3-phosphate and glycerone phosphate from D-glucose
Step 2 of 4: glucose-6-phosphate isomerase (EC 5.3.1.9). Genes: pgi (HMPREF9103_02140, G9ZQY2), pgi (HMPREF9103_02148, G9ZQZ0)
  alpha-D-glucose 6-phosphate = beta-D-fructose 6-phosphate [RHEA:11816]

Sub-pathway: D-glyceraldehyde 3-phosphate from glycerone phosphate
Step 1 of 1: triose-phosphate isomerase (EC 5.3.1.1). Genes: tpiA (HMPREF9103_01885, G9ZQ79)
  D-glyceraldehyde 3-phosphate = dihydroxyacetone phosphate [RHEA:18585]

Sub-pathway: pyruvate from D-glyceraldehyde 3-phosphate
Step 2 of 5: phosphoglycerate kinase (EC 2.7.2.3). Genes: pgk (HMPREF9103_01884, G9ZQ78)
  (2R)-3-phosphoglycerate + ATP = (2R)-3-phospho-glyceroyl phosphate + ADP [RHEA:14801]
Step 3 of 5: phosphoglycerate mutase (2,3-diphosphoglycerate-dependent) (EC 5.4.2.11); phosphoglycerate mutase (2,3-diphosphoglycerate-independent) (EC 5.4.2.12). Genes: gpmA (HMPREF9103_00947, G9ZMJ7), gpmA (HMPREF9103_02263, G9ZRA2)
  (2R)-2-phosphoglycerate = (2R)-3-phosphoglycerate [RHEA:15901]
Step 4 of 5: phosphopyruvate hydratase (EC 4.2.1.11). Genes: eno (HMPREF9103_01886, G9ZQ80)
  (2R)-2-phosphoglycerate = phosphoenolpyruvate + H2O [RHEA:10164]
Step 5 of 5: pyruvate kinase (EC 2.7.1.40). Genes: HMPREF9103_02673 (G9ZSF4)
  pyruvate + ATP = phosphoenolpyruvate + ADP + H(+) [RHEA:18157]
